beta-Lactam resistance - Corynebacterium pyruviciproducens
KEGG pathway cpyr01501
Organism: Corynebacterium pyruviciproducens (Prokaryotes > Bacteria > Actinomycetota > Corynebacterium)
Genes are placed on KEGG's reference pathway by orthology. The organism may not use every step.
Class: Human Diseases > Drug resistance: antimicrobial

The beta-lactam antibiotics are the most widely used group of antibiotics, which exert their effect by interfering with the structural crosslinking of peptidoglycans in bacterial cell walls. Over the past decades, a rapid increase in the number of beta-lactam-resistant clinical isolates is observed. Bacterial resistance to beta-lactam antibiotics can be achieved by any of the following strategies: producing inactivating enzymes called beta-lactamases, altering the beta-lactam targets of penicillin-binding proteins (PBPs), reducing transport of beta-lactams into the periplasmic space via changes in porins, and using the mechanisms for exclusion of beta-lactams by way of efflux pumps. Resistance may result from intrinsic properties of organisms, through gene mutations, and through plasmid- and transposon-specified genes.

Interactions and regulation (reference wiring, genes placed by orthology):
Key: -> activation, -| inhibition, => induced expression, =| repressed expression, --- binding, -+- dissociation, ..> indirect effect, -/- lost interaction, ... state change.
beta-Lactam antibiotics -| CYJ47_04145 [ftsI]
beta-Lactam antibiotics -> CYJ47_08605 [oppA] group (CYJ47_08605 [oppA], CYJ47_08600 [oppB], CYJ47_08595 [oppC], CYJ47_08590 [oppF]) (indirect effect)
CYJ47_08605 [oppA] group -> CYJ47_00470 [nagZ] (indirect effect)

Genes:
CYJ47_00470: glycoside hydrolase family 3 N-terminal domain-containing protein [K01207; EC 3.2.1.52]
CYJ47_08605: ABC transporter substrate-binding protein [K15580]
CYJ47_08600: ABC transporter permease [K15581]
CYJ47_08595: ABC transporter permease [K15582]
CYJ47_08590: ABC transporter ATP-binding protein [K10823]
CYJ47_04145: penicillin-binding protein 2 [K03587; EC 3.4.16.4]
